(R)-pantothenate biosynthesis in Chryseobacterium oranimense

Class: Cofactor biosynthesis. Proteins placed by automatic annotation (unreviewed entries).

Sub-pathway: (R)-pantoate from 3-methyl-2-oxobutanoate
Step 1 of 2: 3-methyl-2-oxobutanoate hydroxymethyltransferase (EC 2.1.2.11). Genes: panB (SAMN05421866_3855, A0A1M5W261)
  (6R)-5,10-methylene-5,6,7,8-tetrahydrofolate + 3-methyl-2-oxobutanoate + H2O = 2-dehydropantoate + (6S)-5,6,7,8-tetrahydrofolate [RHEA:11824]
Step 2 of 2: 2-dehydropantoate 2-reductase (EC 1.1.1.169). Genes: SAMN05421866_2738 (A0A1M5SF14)
  (R)-pantoate + NADP(+) = 2-dehydropantoate + NADPH + H(+) [RHEA:16233]

Sub-pathway: beta-alanine from L-aspartate
Step 1 of 1: aspartate 1-decarboxylase (EC 4.1.1.11). Genes: panD (SAMN05421866_1351, A0A1M5M8H0)
  L-aspartate + H(+) = beta-alanine + CO2 [RHEA:19497]

Sub-pathway: (R)-pantothenate from (R)-pantoate and beta-alanine
Step 1 of 1: pantoate--beta-alanine ligase (AMP-forming) (EC 6.3.2.1). Genes: panC (SAMN05421866_4150, A0A1M5WNL5)
  (R)-pantoate + beta-alanine + ATP = (R)-pantothenate + AMP + diphosphate + H(+) [RHEA:10912]
